Organism: Zoysia japonica ssp. nagirizaki
Source: MapMan bin assignment (PLAZA 5.0)

Genes assigned to this bin (1):
- Zjn_sc00019.1.g00540.1.am.mkhc

MapMan bin: Cell wall organisation > cell wall proteins > hydroxyproline-rich glycoprotein activities > extensin activities > extensin glycosylation > extensin beta-1,3-arabinofuranosyltransferase (XEG113)
Identifier: 21.4.1.3.3.3
Parent bin: Cell wall organisation > cell wall proteins > hydroxyproline-rich glycoprotein activities > extensin activities > extensin glycosylation
